EMBL GEMs Oceanobacillus rekensis PT 11: Tyrosine, Tryptophan, and Phenylalanine Metabolism
Organism: Oceanobacillus rekensis PT 11
21 reactions and 22 genes.
The model file names no subsystems; reactions are grouped by the subsystem or pathway that their identifiers have in BiGG, VMH, KEGG or MetaCyc, so a group may be only a fragment of its pathway.

reaction | equation | compartment | EC | gene rule | PMID
3-deoxy-D-arabino-heptulosonate 7-phosphate synthetase | D-Erythrose 4-phosphate + H2O + Phosphoenolpyruvate -> 2-Dehydro-3-deoxy-D-arabino-heptonate 7-phosphate + Phosphate | cytosol | 2.5.1.54 | WP_087971943.1 or WP_087975007.1 | -
3-dehydroquinate synthase | 2-Dehydro-3-deoxy-D-arabino-heptonate 7-phosphate -> 3-Dehydroquinate + Phosphate | cytosol | 4.2.3.4 | WP_087971529.1 | -
3-dehydroquinate dehydratase, irreversible | 3-Dehydroquinate -> 3-Dehydroshikimate + H2O | cytosol | 4.2.1.10 | WP_087973877.1 | -
Shikimate dehydrogenase | 3-Dehydroshikimate + H+ + NADPH <-> NADP+ + Shikimate | cytosol | 1.1.1.282 | WP_087971741.1 | -
Shikimate kinase | ATP + Shikimate -> ADP + H+ + Shikimate 5-phosphate | cytosol | 2.7.1.71 | WP_087972609.1 | -
3-phosphoshikimate 1-carboxyvinyltransferase | Phosphoenolpyruvate + Shikimate 5-phosphate <-> 5-O-(1-Carboxyvinyl)-3-phosphoshikimate + Phosphate | cytosol | 2.5.1.19 | WP_087971525.1 | -
Chorismate synthase | 5-O-(1-Carboxyvinyl)-3-phosphoshikimate -> Chorismate + Phosphate | cytosol | 4.2.3.5 | WP_087971530.1 | -
Anthranilate synthase | Chorismate + L-Glutamine -> Anthranilate + L-Glutamate + H+ + Pyruvate | cytosol | 4.1.3.27 | WP_087974447.1 or WP_087974664.1 or (WP_087974448.1 and WP_087974449.1) | -
Anthranilate phosphoribosyltransferase | Anthranilate + 5-Phospho-alpha-D-ribose 1-diphosphate -> Diphosphate + N-(5-Phospho-D-ribosyl)anthranilate | cytosol | 2.4.2.18 | WP_087974447.1 | -
Phosphoribosylanthranilate isomerase (irreversible) | N-(5-Phospho-D-ribosyl)anthranilate -> 1-(2-Carboxyphenylamino)-1-deoxy-D-ribulose 5-phosphate | cytosol | 5.3.1.24 | WP_087974445.1 | -
Indole-3-glycerol-phosphate synthase | 1-(2-Carboxyphenylamino)-1-deoxy-D-ribulose 5-phosphate + H+ -> C'-(3-Indolyl)-glycerol 3-phosphate + CO2 + H2O | cytosol | 4.1.1.48 | WP_087974446.1 | -
Tryptophan synthase (indoleglycerol phosphate) | C'-(3-Indolyl)-glycerol 3-phosphate + L-Serine -> Glyceraldehyde 3-phosphate + H2O + L-Tryptophan | cytosol | 4.2.1.20 | WP_087974443.1 and WP_087974444.1 | -
Tryptophan synthase (indoleglycerol phosphate) | C'-(3-Indolyl)-glycerol 3-phosphate -> Glyceraldehyde 3-phosphate + Indole | cytosol | 4.2.1.20 | WP_087974443.1 | -
Tryptophan synthase (indole) | Indole + L-Serine -> H2O + L-Tryptophan | cytosol | 4.2.1.20 | WP_087974444.1 | -
Phenylalanine transaminase | 2-Oxoglutarate + L-Phenylalanine <-> L-Glutamate + Phenylpyruvate | cytosol | 2.6.1.9 | WP_087971527.1 or WP_087972687.1 or WP_087974470.1 | -
Tyrosine transaminase | 2-Oxoglutarate + L-Tyrosine <-> 3-(4-Hydroxyphenyl)pyruvate + L-Glutamate | cytosol | 2.6.1.1, 2.6.1.5, 2.6.1.57 | WP_087971527.1 or WP_087972687.1 or WP_087974470.1 | -
Indolepyruvate ferredoxin oxidoreductase (phenylpyvurate) | CoA + Phenylpyruvate + Ferredoxin (oxidized form 4:2) <-> CO2 + H+ + Phenylacetyl-CoA + Ferredoxin (reduced form 4:2) | cytosol | - | - | -
Chorismate mutase | Chorismate -> Prephenate | cytosol | 5.4.99.5 | WP_087971528.1 or WP_087971943.1 | -
Prephenate dehydrogenase | NAD+ + Prephenate -> 3-(4-Hydroxyphenyl)pyruvate + CO2 + NADH | cytosol | 1.3.1.12 | WP_087971526.1 | -
Prephenate dehydratase | H+ + Prephenate -> CO2 + H2O + Phenylpyruvate | cytosol | 4.2.1.91 | WP_087972153.1 | -
Indole 3 pyruvate decarboxylase | H+ + Indolepyruvate <-> CO2 + Indole 3 acetaldehyde | cytosol | 4.1.1.74 | - | -